not assigned > no ontology
Eucalyptus grandis, MapMan bin assignment (MapMan 3, Phytozome 201)

Identifier: 35.1
Parent bin: not assigned
Child terms with annotated genes: not assigned > no ontology > ABC1 family protein (18); not assigned > no ontology > agenet domain-containing protein (10); not assigned > no ontology > armadillo/beta-catenin repeat family protein (15); not assigned > no ontology > pentatricopeptide (PPR) repeat-containing protein (585); not assigned > no ontology > BSD domain-containing protein (7); not assigned > no ontology > BTB/POZ domain-containing protein (4); not assigned > no ontology > pumilio/Puf RNA-binding domain-containing protein (10); not assigned > no ontology > SET domain-containing protein (2); not assigned > no ontology > S RNA-binding domain-containing protein (2); not assigned > no ontology > C2 domain-containing protein (41); not assigned > no ontology > formin homology 2 domain-containing protein (16); not assigned > no ontology > epsin N-terminal homology (ENTH) domain-containing protein (28); not assigned > no ontology > late embryogenesis abundant domain-containing protein (2); not assigned > no ontology > paired amphipathic helix repeat-containing protein (2); not assigned > no ontology > DC1 domain containing protein (19); not assigned > no ontology > tetratricopeptide repeat (TPR) (2); not assigned > no ontology > glycine rich proteins (20); not assigned > no ontology > hydroxyproline rich proteins (25); not assigned > no ontology > proline rich family (10); not assigned > no ontology (1); not assigned > no ontology (1); not assigned > no ontology (1); not assigned > no ontology (1); not assigned > no ontology (1); not assigned > no ontology (1); not assigned > no ontology (1); not assigned > no ontology (1); not assigned > no ontology (1); not assigned > no ontology (1); not assigned > no ontology (1); not assigned > no ontology (1); not assigned > no ontology (1); not assigned > no ontology (1); not assigned > no ontology (1); not assigned > no ontology (1); not assigned > no ontology (1); not assigned > no ontology (1); not assigned > no ontology (1); not assigned > no ontology (1); not assigned > no ontology (1); not assigned > no ontology (1); not assigned > no ontology (1); not assigned > no ontology > Kojic acid (1); not assigned > no ontology > Hydroxyurea (1)
Further genes annotated only to more specific terms: 843

Genes assigned to this bin (1390):
LOC104414758, LOC104414884, EUGRSUZ_B02207, LOC104450989, LOC104454500, LOC104423659, LOC104452639, LOC104449321, LOC104419875, LOC104427106, EUGRSUZ_C03757, EUGRSUZ_G02147, LOC104448413, EUGRSUZ_L03415, LOC104453217, LOC104417761, EUGRSUZ_C01317, LOC104418752, LOC104437408, LOC104420870, EUGRSUZ_E01273, XM_030646088.1, LOC104422912, LOC104418765, LOC104448859,
LOC104435736, XM_030641539.1, LOC104450650, LOC104437010, XM_030644921.1, LOC104454211, EUGRSUZ_B02426, LOC104414902, LOC104420605, EUGRSUZ_C00625, LOC104436351, XM_030630145.1, LOC104440803, LOC104432652, LOC104455238, LOC104442691, LOC104433042, LOC104437601, LOC104421147, LOC104436475, LOC104440794, LOC104433110, EUGRSUZ_K00255, EUGRSUZ_C02854, LOC104451730,
EUGRSUZ_K00617, LOC104447514, LOC104444811, LOC104447985, LOC104415485, LOC104453243, EUGRSUZ_D02416, EUGRSUZ_I02570, XM_030630328.1, LOC104437644, LOC104439796, EUGRSUZ_L02998, LOC104426150, LOC104418042, LOC104424697, EUGRSUZ_C02795, LOC104436476, LOC104414602, EUGRSUZ_L02868, LOC104419686, XM_030638237.1, EUGRSUZ_H01835, EUGRSUZ_G01592, EUGRSUZ_L02857, EUGRSUZ_H04683,
EUGRSUZ_J03111, LOC104423223, LOC104436615, EUGRSUZ_L01317, LOC104428012, LOC104448606, EUGRSUZ_L02684, EUGRSUZ_B00739, EUGRSUZ_C02912, LOC104422250, LOC104453973, LOC104421604, EUGRSUZ_H02930, EUGRSUZ_L01585, EUGRSUZ_G00457, LOC104443633, LOC104438731, LOC104420600, LOC104448496, LOC104452693, LOC104432337, LOC104424705, LOC104435597, LOC104424860, LOC104414674,
LOC104438552, LOC104450505, EUGRSUZ_C01415, LOC104436424, LOC104432906, EUGRSUZ_I00289, LOC104455395, EUGRSUZ_L00018, LOC104425548, XM_030635717.1, EUGRSUZ_L01895, EUGRSUZ_L01007, LOC104437463, LOC104453623, LOC104426459, LOC104445313, LOC104425802, LOC104435903, EUGRSUZ_L03346, LOC104424862, EUGRSUZ_D02277, EUGRSUZ_L00605, EUGRSUZ_J02629, EUGRSUZ_E02848, EUGRSUZ_L03220,
LOC104425547, LOC104421688, XM_030639227.1, LOC104418984, EUGRSUZ_H04404, EUGRSUZ_H02526, EUGRSUZ_A00981, LOC104445597, LOC104448804, LOC104433319, LOC104418412, EUGRSUZ_C02538, EUGRSUZ_L01455, LOC104448030, EUGRSUZ_J02258, LOC104455857, LOC104444095, LOC104450103, EUGRSUZ_B01126, LOC104427098, EUGRSUZ_H01885, EUGRSUZ_I02666, LOC104436247, EUGRSUZ_E00949, LOC104453980,
LOC104448464, LOC104455444, EUGRSUZ_C02322, LOC104419743, EUGRSUZ_D02451, LOC104433705, LOC104437558, LOC104449898, LOC104414724, EUGRSUZ_E02828, LOC104436747, XM_030654272.1, LOC104434072, EUGRSUZ_J03109, LOC104414158, EUGRSUZ_L01549, LOC104425873, LOC104435392, LOC104427836, XM_030631452.1, EUGRSUZ_E01286, LOC104456509, LOC104437764, LOC104425911, EUGRSUZ_L02882,
LOC104454396, LOC104447789, EUGRSUZ_L00886, EUGRSUZ_C02843, LOC104438468, LOC104431167, LOC104450238, LOC104455136, LOC104441106, EUGRSUZ_L02651, EUGRSUZ_K00065, LOC104422585, LOC104421341, LOC104424381, LOC104453674, LOC104435354, LOC104441799, EUGRSUZ_L00698, XM_030624342.1, EUGRSUZ_L02665, EUGRSUZ_J02632, EUGRSUZ_G01663, LOC104426450, LOC104438732, LOC104453677,
EUGRSUZ_E02147, LOC104443646, LOC104432885, EUGRSUZ_H01403, LOC104421541, LOC104436824, LOC104438477, LOC104457375, EUGRSUZ_C04073, LOC104434460, XM_030643002.1, EUGRSUZ_K00597, EUGRSUZ_L03359, EUGRSUZ_L01323, LOC104453656, LOC104433982, LOC104421154, LOC104425853, LOC104435605, LOC104454321, EUGRSUZ_L00588, LOC104438260, LOC104448933, LOC104436624, LOC104440235,
LOC104453912, LOC104456240, LOC104415721, LOC104449813, LOC104448164, LOC104443245, LOC104437255, LOC104455391, LOC104450552, LOC104422589, LOC104456067, LOC104449244, LOC104445283, LOC104419977, LOC104447913, LOC104433109, EUGRSUZ_L02934, LOC104425772, EUGRSUZ_L02251, LOC104437470, LOC104442124, LOC104456305, LOC104419016, LOC104423891, LOC104450497,
LOC104425561, XM_030626139.1, XM_030634372.1, LOC104420992, LOC104420481, EUGRSUZ_L02367, LOC104453345, LOC104454452, LOC104453873, LOC104417142, LOC104436820, EUGRSUZ_F01222, LOC104433776, LOC104421408, EUGRSUZ_D00271, LOC104448491, EUGRSUZ_F00922, LOC104441362, XM_030625571.1, EUGRSUZ_H01633, XM_030654500.1, LOC104419776, LOC104455520, EUGRSUZ_K00603, LOC104421576,
LOC104426812, XM_030646157.1, EUGRSUZ_B00708, EUGRSUZ_H01405, LOC104441803, EUGRSUZ_L03186, XM_030637809.1, XM_030652371.1, EUGRSUZ_A00271, LOC104450359, EUGRSUZ_G00124, LOC104425539, EUGRSUZ_E04006, LOC104451305, EUGRSUZ_B02123, LOC104425937, EUGRSUZ_L00593, LOC104450371, LOC104433450, LOC104419573, EUGRSUZ_A02611, LOC104433140, LOC104449300, LOC104445023, LOC104447788,
LOC104456957, LOC104445595, LOC104447917, LOC104454086, LOC104442666, LOC104442326, LOC104416773, LOC104442144, EUGRSUZ_J01056, LOC104419112, LOC104455523, LOC104426342, XM_030639922.1, LOC104450967, LOC104449875, LOC104448289, EUGRSUZ_I00505, LOC104437543, LOC104453144, LOC104440593, LOC104433937, LOC104440866, EUGRSUZ_I02097, LOC104445412, LOC104453544,
LOC104441015, LOC104453078, LOC104438250, EUGRSUZ_J00160, LOC104454683, LOC104425993, LOC104441611, XM_030632862.1, EUGRSUZ_D01597, LOC104441849, EUGRSUZ_A02168, EUGRSUZ_B02447, EUGRSUZ_K00598, LOC104448916, XR_004011029.1, LOC108955663, EUGRSUZ_C03750, LOC104429228, LOC104432287, LOC104449264, LOC104419400, XM_030652650.1, LOC104422603, EUGRSUZ_L01527, LOC104433323,
LOC104452177, EUGRSUZ_K00615, LOC104426241, LOC104432602, EUGRSUZ_G01520, LOC104449426, LOC104456478, EUGRSUZ_G00918, LOC104456063, LOC104426078, LOC104425488, LOC104417608, LOC104415388, LOC104419273, LOC104421050, EUGRSUZ_H00853, LOC104423200, LOC104437267, XM_030635827.1, LOC104440597, XM_030648786.1, EUGRSUZ_D02639, LOC104454163, EUGRSUZ_L00818, LOC104449335,
LOC104450760, LOC104426741, LOC104421464, LOC104448528, XM_030648579.1, XM_030643822.1, EUGRSUZ_A02855, LOC104441581, LOC104414571, EUGRSUZ_L00885, LOC104433456, LOC104440946, LOC104419080, LOC104452422, LOC104456791, LOC104434459, LOC104455394, LOC104430095, LOC104422665, LOC104435962, EUGRSUZ_A01314, LOC104455479, LOC104418184, LOC104421600, LOC104440748,
LOC104436669, XM_030647160.1, LOC104425040, LOC104443686, LOC104453225, XM_030648132.1, LOC104417884, XM_030628054.1, LOC104437507, LOC104436336, LOC104426151, LOC104431276, LOC104443351, LOC104445241, LOC104453080, EUGRSUZ_E01352, LOC104454153, LOC104428334, LOC104445689, EUGRSUZ_L03134, EUGRSUZ_G01488, EUGRSUZ_L02400, LOC104454584, EUGRSUZ_B03159, LOC104426229,
LOC104437468, LOC104416094, LOC104457232, EUGRSUZ_J02836, EUGRSUZ_L02810, LOC104428891, LOC104421361, EUGRSUZ_G03433, EUGRSUZ_F00913, XM_030633287.1, EUGRSUZ_C03743, EUGRSUZ_H03209, LOC104435699, XM_030628225.1, LOC104419389, LOC104451027, LOC104448462, LOC104453679, EUGRSUZ_D01479, LOC104418298, LOC104419207, LOC104433138, LOC104451703, LOC104414224, XM_030639623.1,
EUGRSUZ_K00959, LOC104448421, EUGRSUZ_I00718, EUGRSUZ_C01255, LOC104441514, LOC104425214, XM_030628210.1, LOC104418741, LOC104433504, LOC104453751, LOC104425718, EUGRSUZ_L02813, LOC104424829, EUGRSUZ_A00768, LOC104432619, LOC104439645, LOC104417925, LOC104422230, EUGRSUZ_H00662, LOC104436125, LOC104440790, LOC104433500, LOC104445822, LOC104437016, LOC104437575,
LOC104419578, EUGRSUZ_I00472, LOC104414429, EUGRSUZ_L02947, XM_030640100.1, LOC104449277, LOC104437646, EUGRSUZ_F01961, LOC104414425, LOC104448063, LOC104445122, EUGRSUZ_B03171, LOC104453213, LOC104455130, EUGRSUZ_L02920, XM_030644509.1, LOC104455473, LOC104437602, XM_030628137.1, LOC104434461, LOC104419048, EUGRSUZ_L02529, LOC104421067, EUGRSUZ_C01032, LOC104436517,
EUGRSUZ_H02012, LOC104448205, LOC104447902, EUGRSUZ_L01504, LOC104415658, LOC104452420, LOC104444805, LOC104426366, EUGRSUZ_H02825, LOC104425367, LOC104441955, LOC104426551, XM_030654843.1, LOC104427330, EUGRSUZ_A00770, LOC104421484, LOC104436728, LOC104451048, XM_030625238.1, LOC104450312, LOC104437938, LOC104442259, LOC104436284, EUGRSUZ_L03211, LOC104418326,
LOC104450658, LOC104419197, LOC108958328, LOC104448208, XM_030653778.1, XM_030623387.1, EUGRSUZ_E04008, LOC104451330, LOC104423085, LOC104420908, EUGRSUZ_C02078, LOC104449776, LOC104416048, LOC104432961, LOC104433861, LOC104423002, LOC104450613, LOC104439856, LOC104450055, LOC104421298, XM_030635664.1, EUGRSUZ_C04122, LOC104453216, EUGRSUZ_G01524, LOC104441704,
EUGRSUZ_C02548, LOC104450144, LOC104436716, EUGRSUZ_L01821, EUGRSUZ_C01148, LOC104455909, EUGRSUZ_G01673, EUGRSUZ_F03614, LOC104424143, LOC104435545, LOC104455397, XM_030624776.1, LOC104419191, LOC104455647, LOC104436730, LOC104441560, LOC104426007, LOC104439094, LOC104453449, EUGRSUZ_C03738, EUGRSUZ_H01514, XM_030642013.1, XM_030638567.1, XM_030645587.1, LOC104423247,
LOC104453082, EUGRSUZ_H01289, XM_030652674.1, LOC104444672, LOC104417396, LOC104421180, EUGRSUZ_C02588, LOC104449657, LOC120296175, LOC104419122, LOC104425141, LOC104426161, LOC104415777, EUGRSUZ_H03448, LOC104419477, EUGRSUZ_I02569, XM_030638175.1, LOC104418682, LOC104437039, XM_030626035.1, LOC104448479, LOC104451228, LOC104441222, EUGRSUZ_C02839, EUGRSUZ_L01965,
EUGRSUZ_L03759, EUGRSUZ_G03354, EUGRSUZ_E01166, LOC104431535, LOC104455135, LOC104424639, LOC104433729, LOC104454097, LOC104426663, LOC104445783, XM_030623967.1, LOC104453058, EUGRSUZ_C01723, EUGRSUZ_C00836, LOC104432607, EUGRSUZ_C02488, EUGRSUZ_E02853, XM_030635613.1, EUGRSUZ_G01784, LOC104437738, EUGRSUZ_E03863, LOC104456751, LOC104452426, LOC104429434, LOC104421030,
LOC104448429, LOC104456459, LOC104418019, LOC104447915, LOC104446553, LOC104456871, LOC104421396, LOC104444881, LOC104445472, LOC104432878, LOC104425857, LOC104453211, LOC104421718, LOC104430569, EUGRSUZ_D01035, LOC104424449, LOC104422799, LOC104456059, XM_030636694.1, LOC104436262, EUGRSUZ_C02910, LOC104455228, EUGRSUZ_L01129, LOC104426209, LOC104414120,
LOC104425018, LOC104453006, LOC104421432, LOC104419929, EUGRSUZ_H02688, LOC104428652, LOC104414405, LOC104450026, LOC104424552, LOC104446996, XM_030630893.1, LOC104424647, LOC104449429, XM_030628848.1, LOC104450410, LOC104430338, LOC104452843, XM_030628391.1, EUGRSUZ_E00067, EUGRSUZ_C02911, LOC104449555, EUGRSUZ_D01488, LOC104449259, LOC104455480, LOC104436815,
LOC104419110, LOC104417989, LOC104435723, XM_030633812.1, LOC104453830, XM_030654399.1, LOC104442372, LOC104442399, EUGRSUZ_G00900, LOC104454486, EUGRSUZ_G00703, LOC104434572, LOC104427653, LOC104433230, EUGRSUZ_H01295, LOC104446034, LOC104448417, EUGRSUZ_F01665, EUGRSUZ_L00545, EUGRSUZ_B03488, LOC104455476, LOC104436731, LOC104453222, XM_030634927.1, LOC104445055,
LOC104454698, LOC104444959, XM_030637354.1, EUGRSUZ_G00340, LOC104437599, LOC104437630, LOC104449499, EUGRSUZ_H02834, LOC104436622, LOC104414023, LOC104451039, XM_030647988.1, LOC104433986, LOC104449030, LOC104456041, EUGRSUZ_L03384, LOC104434250, LOC104418126, LOC104453331, LOC104448488, LOC104416447, XM_030646731.1, LOC104425954, LOC104414469, LOC104452273,
LOC104434006, LOC104414118, XM_030642398.1, LOC104419114, EUGRSUZ_H00885, EUGRSUZ_C02587, LOC104424286, LOC104441695, LOC104419293, EUGRSUZ_I01162, EUGRSUZ_E02834, LOC104441789, LOC104424661, LOC104450752, LOC104426908, LOC104421025, LOC104440238, LOC104419627, LOC104437410, LOC104456930, LOC104423253, LOC104443506, LOC104418747, EUGRSUZ_H03364, LOC104435720,
LOC104418299, EUGRSUZ_C02311, LOC104433857, EUGRSUZ_L02703, LOC104443823, LOC104418442, EUGRSUZ_L00979, LOC104421124, LOC104454129, LOC104420276, LOC104457098, EUGRSUZ_I01733, LOC104450374, XM_030625463.1, LOC104448079, EUGRSUZ_F01760, LOC104418291, EUGRSUZ_H03232, LOC104445570, EUGRSUZ_C00910, EUGRSUZ_K00612, LOC104440995, LOC104422391, EUGRSUZ_L00336, LOC104455861,
EUGRSUZ_L00338, LOC104419558, LOC104450300, EUGRSUZ_J01483, LOC104455389, LOC104440233, LOC104415841, LOC104453214, EUGRSUZ_B00619, LOC104421324, LOC104435721, LOC104435795, LOC104454115, LOC104441522, LOC104422378, LOC104443479, LOC104453444, LOC104444124, LOC104428340, LOC104436623, EUGRSUZ_L00021, LOC104450028, EUGRSUZ_B00250, LOC104440234, LOC104450039,
LOC104441629, LOC104455134, LOC104447865, LOC104437464, LOC104445832, LOC104419874, LOC104434809, EUGRSUZ_C01364, LOC104448223, LOC104448166, LOC104457030, LOC104419850, LOC104437488, LOC120294672, LOC104457374, LOC104437667, LOC104449497, EUGRSUZ_C03647, XM_030634527.1, LOC104453421, LOC104445653, EUGRSUZ_F02655, LOC104435666, EUGRSUZ_L02358, LOC104434662,
EUGRSUZ_C01945, EUGRSUZ_I01107, EUGRSUZ_J01492, LOC104437334, LOC104452991, EUGRSUZ_H05036, LOC104445627, LOC104453330, LOC104425871, EUGRSUZ_L00538, LOC104415608, LOC104418304, LOC104422098, LOC104441521, XM_030626788.1, XM_030648022.1, LOC104452811, LOC104425524, LOC104436627, EUGRSUZ_B00154, LOC104420011, XM_030654830.1, LOC104433939, LOC104453077, EUGRSUZ_L02681,
LOC104425099, LOC104453935, XM_030629051.1, EUGRSUZ_C01505, LOC104425544, LOC104436616, LOC104452750, LOC104419842, EUGRSUZ_H02028, LOC104445509, LOC104453196, LOC104448736, LOC104443473, LOC104426350, LOC104437939, EUGRSUZ_B02203, LOC104420609, EUGRSUZ_D01486, LOC104430564, EUGRSUZ_G01837, LOC104456464, LOC104437469, LOC104430714, LOC104442362, LOC104426748,
LOC104421744, LOC104442039, LOC104424432, XM_030638245.1, XM_030641365.1, LOC104453685, LOC104424433, LOC104423538, LOC104424284, XM_030635066.1, LOC104441745, LOC104420262, LOC104436867, LOC104441368, EUGRSUZ_L00629, LOC104440765, LOC104432869, LOC104425858, LOC104433385, LOC104437473, LOC104444290, EUGRSUZ_D02406, LOC104432930, EUGRSUZ_K02052, LOC104438087,
XM_030628235.1, LOC104418659, LOC104444834, LOC104425410, XM_030627906.1, LOC104441594, EUGRSUZ_L02649, LOC104447954, EUGRSUZ_L03484, LOC104448178, LOC104425842, LOC104453466, LOC104433289, LOC104415032, LOC104438432, LOC104427348, LOC104441027, LOC104449267, LOC104434400, LOC104433801, LOC104418674, LOC104451180, LOC104449020, LOC104450916, LOC104425405,
EUGRSUZ_F00928, LOC104437942, LOC104451618, LOC104433389, LOC104437716, LOC104449862, LOC104421902, LOC104422921, LOC104426135, LOC104449101, EUGRSUZ_A00683, LOC104455485, LOC104437457, LOC104454287, LOC104448774, EUGRSUZ_L02012, LOC104421026, LOC104441982, LOC104433409, XM_030651098.1, LOC104425237, EUGRSUZ_L02080, LOC104431447, XM_030640037.1, LOC104414476,
LOC104453209, LOC104447892, LOC104449391, LOC104433808, EUGRSUZ_L00333, LOC104453117, XM_030645736.1, EUGRSUZ_I01616, LOC104433938, LOC104432710, LOC104436165, LOC104449517, LOC104441750, EUGRSUZ_E02491, LOC104425764, LOC104423192, LOC104443836, LOC104420904, LOC104425774, LOC104443996, LOC104425985, LOC104414206, EUGRSUZ_H01630, EUGRSUZ_L02775, LOC104414868,
EUGRSUZ_D01461, LOC104434292, EUGRSUZ_L00498, LOC104457092, LOC104445280, LOC104424520, EUGRSUZ_G01473, LOC104423838, LOC104447914, LOC104444579, EUGRSUZ_G00234, LOC104449344, LOC104445378, LOC104440994, XM_030624840.1, LOC104433532, LOC104436982, EUGRSUZ_B01002, LOC104449908, LOC104426203, EUGRSUZ_G00233, LOC104437009, LOC104420483, LOC104414867, LOC104433726,
EUGRSUZ_L00604, EUGRSUZ_C01249, LOC104428556, LOC104437370, LOC104441053, EUGRSUZ_D01048, LOC104428075, LOC104414378, EUGRSUZ_I01584, EUGRSUZ_H01634, LOC104448242, EUGRSUZ_L03201, LOC104437471, LOC104443485, LOC104418136, LOC104425217, EUGRSUZ_C02046, LOC104415636, LOC104421366, EUGRSUZ_G00924, LOC104443344, LOC104437643, LOC104448766, LOC104456933, LOC104414267,
LOC104445053, LOC104448499, EUGRSUZ_I00548, LOC104427838, EUGRSUZ_F04372, EUGRSUZ_L02160, LOC104440319, LOC104428648, LOC104449351, EUGRSUZ_B02206, LOC104438106, LOC104440936, EUGRSUZ_G00074, LOC104443734, LOC104447029, LOC104424611, LOC104454630, EUGRSUZ_G00025, LOC104423216, LOC104433156, LOC104448658, LOC104417403, LOC104452692, LOC104433922, EUGRSUZ_I00504,
LOC104425749, LOC104426071, LOC104426697, LOC104453756, LOC104418803, LOC104426349, LOC104424648, EUGRSUZ_E04004, LOC104433978, XM_030642464.1, LOC104453007, LOC104426245, LOC104449017, LOC104455524, EUGRSUZ_F01762, LOC104452014, EUGRSUZ_K02534, LOC104420480, EUGRSUZ_D01509, LOC104416557, LOC104436007, EUGRSUZ_L01904, LOC104418109, XM_030628903.1, LOC104441960,
EUGRSUZ_K02209, EUGRSUZ_H04599, EUGRSUZ_J01052, LOC104430415, EUGRSUZ_D00600, LOC104414468, LOC104416751, LOC104436310, LOC104453119, XM_030634404.1, LOC108956938, LOC104418142, EUGRSUZ_G00511, LOC104436748, EUGRSUZ_F00955, LOC104436729, LOC104446837, XM_030634075.1, LOC104425541, EUGRSUZ_J02635, EUGRSUZ_F02343, LOC104428645, EUGRSUZ_C01476, LOC104417018, LOC104456114,
LOC104422290, LOC104419947, LOC104448028, LOC104421096, LOC104424186, LOC104443815, LOC104426526, LOC104449105, LOC104420608, EUGRSUZ_E00708, LOC104430929, LOC104438623, LOC104451412, LOC104455535, LOC104418300, LOC104434663, LOC104424241, EUGRSUZ_J01051, LOC104431077, LOC104432561, LOC104426299, XM_030633983.1, EUGRSUZ_A02450, LOC104453104, EUGRSUZ_E02830,
LOC104438283, EUGRSUZ_G00928, LOC104449486, LOC104454099, LOC104443379, LOC104432824, LOC104445136, LOC104423908, LOC104441325, LOC104453447, XM_030630879.1, LOC104415310, EUGRSUZ_L01820, LOC104414563, LOC104454579, LOC104424814, EUGRSUZ_H00313, LOC104447559, LOC104421911, EUGRSUZ_G00931, LOC104450642, EUGRSUZ_A00287, EUGRSUZ_E02826, LOC104433499, LOC104441247,
LOC104426298, LOC104456015, LOC104454073, LOC104425916, LOC104451151, LOC104437021, LOC104453215, LOC104434138, LOC104448256, LOC104448130, LOC104426074, LOC104421711, LOC104457022, EUGRSUZ_G00339, LOC104420583, LOC104425961, EUGRSUZ_L02085, LOC104418749, EUGRSUZ_L02096, LOC104439758, LOC104446188, LOC104429087, LOC104421566, LOC104421764, LOC104450496,
LOC104447444, LOC104436097, LOC104426413, LOC104456563, LOC104428546, LOC104415604, XM_030629160.1, LOC104415492, LOC104450687, LOC104414935, LOC104425720, EUGRSUZ_L00038, EUGRSUZ_E02833, LOC104416723, LOC104417750, LOC104449240, LOC104424533, LOC104456605, LOC104442172, XM_030628703.1, LOC104430621, LOC104447916, LOC104420007, LOC104456213, EUGRSUZ_K02057,
LOC104447911, LOC104439893, EUGRSUZ_H01413, LOC104422027, LOC104455742, EUGRSUZ_L03457, LOC104456394, EUGRSUZ_C02452, LOC104446682, LOC104448461, LOC104415218, LOC104438458, LOC104421727, LOC104445132, EUGRSUZ_C00715, EUGRSUZ_G00207, LOC104420991, LOC104450431, LOC104445599, LOC104423771, XM_030633530.1, LOC104450383, LOC104441285, LOC104424649, EUGRSUZ_G03431,
LOC104442997, EUGRSUZ_B00621, EUGRSUZ_L00997, LOC104443739, LOC104421844, EUGRSUZ_H01296, LOC104450943, LOC104455486, LOC104417397, LOC104441136, LOC104444546, LOC104437360, LOC104437388, EUGRSUZ_L03573, LOC104431197, LOC104443939, XM_030623061.1, LOC104424527, LOC104449973, LOC104453671, EUGRSUZ_L00594, LOC104417799, LOC104418833, LOC104425525, LOC104429599,
LOC104452894, EUGRSUZ_C02459, LOC104453916, EUGRSUZ_C02158, LOC104440669, LOC104421690, EUGRSUZ_J01916, EUGRSUZ_C01813, EUGRSUZ_J00842, EUGRSUZ_I00482, LOC104442367, EUGRSUZ_L01179, LOC104421606, XM_030650010.1, LOC104415309, EUGRSUZ_L03082, EUGRSUZ_A02537, LOC104450567, LOC104414682, EUGRSUZ_G02275, LOC104454041, LOC104450429, EUGRSUZ_D02019, EUGRSUZ_C01319, LOC104414679,
LOC104421501, XM_030647824.1, LOC104417043, LOC104433432, EUGRSUZ_C02462, LOC104449749, LOC104433264, LOC104419123, EUGRSUZ_E01840, LOC104434419, LOC104426949, LOC104438146, XM_030637916.1, EUGRSUZ_C04076, EUGRSUZ_C00876, LOC104455641, XM_030654072.1, LOC104455396, LOC104436337, LOC104453549, EUGRSUZ_L02814, LOC104432552, LOC104426351, LOC104419959, EUGRSUZ_A00074,
LOC104443183, LOC104443493, LOC104421029, LOC104448979, LOC104421235, EUGRSUZ_H00108, LOC104434131, LOC104415486, LOC104426393, LOC104430927, XM_030655078.1, XM_030634712.1, LOC104444104, LOC104440512, LOC104414127, EUGRSUZ_D00688, LOC104422125, EUGRSUZ_H01854, EUGRSUZ_G01094, LOC104440441, EUGRSUZ_L03064, LOC104415363, LOC104444208, LOC104418439, LOC104456425,
LOC104439671, LOC104433387, EUGRSUZ_K00725, EUGRSUZ_I02046, EUGRSUZ_L03718, EUGRSUZ_L03370, LOC104442329, LOC104435716, LOC104439667, EUGRSUZ_K00602, EUGRSUZ_H02826, LOC104455140, LOC104419017, LOC104415500, EUGRSUZ_E02849, EUGRSUZ_F02339, LOC104453789, LOC104432968, LOC104414031, LOC104448638, LOC104417988, LOC104447202, EUGRSUZ_H04269, LOC104447728, LOC104426709,
LOC104457304, EUGRSUZ_C00822, EUGRSUZ_I00033, LOC104421761, LOC104419033, XM_030645720.1, LOC104444900, LOC104448889, EUGRSUZ_C03566, LOC104425697, XM_030632134.1, EUGRSUZ_B00150, LOC104444510, LOC104415484, LOC104421770, LOC104444882, LOC104423536, LOC104422838, EUGRSUZ_J03199, EUGRSUZ_F00932, EUGRSUZ_A00681, XM_030641782.1, EUGRSUZ_G01661, LOC104422983, EUGRSUZ_L02941,
LOC104456299, LOC104454003, LOC104424333, LOC104424640, LOC104422081, LOC104437466, LOC104418688, LOC104418708, EUGRSUZ_G00617, LOC104440084, EUGRSUZ_G01209, LOC104449014, EUGRSUZ_C03225, LOC108956026, LOC104453076
